Dehalobacter sp. DCM

Carbohydrate-active enzymes of this genome, by CAZy family (locus or protein name [GenBank protein]).
Taxonomy ID: 2907827
Lineage: cellular organisms; Bacteria; Bacillati; Bacillota; Clostridia; Eubacteriales; Desulfitobacteriaceae; Dehalobacter; unclassified Dehalobacter
Glycoside Hydrolases (GH) in 11 proteins; GlycosylTransferases (GT) in 28 proteins; Carbohydrate Esterases (CE) in 2 proteins; Carbohydrate-Binding Modules (CBM) in 11 proteins

GH3
  LPY66_17255 (NagZ) [UWG99302.1]
GH18
  LPY66_19260 [UWG96981.1]
  LPY66_03570 [UWG97897.1]
GH23
  LPY66_12200 [UWG95676.1]
GH113
  LPY66_04940 [UWG98153.1]
GT2
  LPY66_05650 [UWG98287.1]
  LPY66_17535 [UWG96662.1]
  LPY66_15660 (fragment) [UWG96323.1]
  LPY66_18895 [UWG96916.1]
  LPY66_19740 [UWG97073.1]
  LPY66_05640 [UWG99192.1]
  LPY66_02720 [UWG97760.1]
  LPY66_03235 [UWG97843.1]
GT4
  LPY66_19285 [UWG96986.1]
  LPY66_20265 [UWG97171.1]
  LPY66_19320 [UWG96993.1]
  LPY66_19315 [UWG96992.1]
  LPY66_07075 [UWG98558.1]
GT5
  LPY66_20015 (GlgA) [UWG97123.1]
GT8
  LPY66_08395 [UWG98792.1]
GT26
  LPY66_20275 [UWG97172.1]
GT28
  LPY66_06415 (MurG) [UWG98434.1]
  LPY66_18995 (fragment) [UWG96936.1]
  LPY66_08665 [UWG98843.1]
GT35
  LPY66_20030 [UWG97126.1]
GT51
  LPY66_15550 [UWG99282.1]
  LPY66_03025 [UWG97811.1]
GT84+GH189+GH94
  LPY66_11635 [UWG95571.1]
GT119
  LPY66_06410 (FtsW) [UWG99197.1]
  LPY66_09720 (FtsW) [UWG99039.1]
  LPY66_18815 (RodA) [UWG96901.1]
  LPY66_14850 [UWG96173.1]
GT121
  LPY66_19305 [UWG96990.1]
CE4
  LPY66_11870 (PdaB) [UWG95615.1]
  LPY66_06980 [UWG98539.1]
CBM2
  LPY66_10600 [UWG95381.1]
CBM48+GH13
  LPY66_20035 [UWG97127.1]
CBM50
  LPY66_16065 [UWG96396.1]
  LPY66_14630 [UWG96135.1]
  LPY66_10095 [UWG99103.1]
  LPY66_10230 [UWG99126.1]
  LPY66_13165 [UWG95861.1]
  LPY66_16175 (SafA) [UWG99288.1]
CBM50+CBM50
  LPY66_19475 [UWG97023.1]
CBM50+CBM50+GH18
  LPY66_03430 [UWG97873.1]
CBMnc+GH13+GH77
  LPY66_20010 [UWG97122.1]